Nicotinate and nicotinamide metabolism - Pseudomonas defluvii
KEGG pathway pdeu00760
Organism: Pseudomonas defluvii (Prokaryotes > Bacteria > other Gammaproteobacteria > Pseudomonas)
Genes are placed on KEGG's reference pathway by orthology. The organism may not use every step.
Only part of this genome's gene assignments is listed here.
Class: Metabolism > Metabolism of cofactors and vitamins

NAD biosynthesis, aspartate => quinolinate => NAD (module M00115, complete in this genome):
Step 1: L-Aspartate => Iminoaspartate. L-Aspartate + Oxygen <=> Iminoaspartate + Hydrogen peroxide (R00481, EC 1.4.3.16). Catalysed by L-aspartate oxidase: nadB (QEP73_23845).
Step 2: Iminoaspartate => Quinolinate. Quinolinate + 2 H2O + Orthophosphate <=> Iminoaspartate + Glycerone phosphate (R04292, EC 2.5.1.72). Catalysed by quinolinate synthase: nadA (QEP73_11035).
Step 3: Quinolinate => Nicotinate D-ribonucleotide. Nicotinate D-ribonucleotide + Diphosphate + CO2 <=> Quinolinate + 5-Phospho-alpha-D-ribose 1-diphosphate (R03348, EC 2.4.2.19). Catalysed by nicotinate-nucleotide pyrophosphorylase (carboxylating): nadC (QEP73_09130).
Step 4: Nicotinate D-ribonucleotide <=> Deamino-NAD+. ATP + Nicotinate D-ribonucleotide <=> Diphosphate + Deamino-NAD+ (R03005, EC 2.7.7.18). Catalysed by nicotinate-nucleotide adenylyltransferase: nadD (QEP73_02040).
Step 5: Deamino-NAD+ => NAD+. ATP + Deamino-NAD+ + Ammonia <=> AMP + Diphosphate + NAD+ (R00189, EC 6.3.1.5). Catalysed by NAD+ synthase: nadE (QEP73_07855).

Further reactions:
* Nicotinate D-ribonucleotide <=> Nicotinate. Nicotinate D-ribonucleotide + Diphosphate + ADP + Orthophosphate <=> Nicotinate + 5-Phospho-alpha-D-ribose 1-diphosphate + ATP + H2O + H+ (R01724, EC 6.3.4.21). Catalysed by nicotinate phosphoribosyltransferase: pncB (QEP73_07860).
* Nicotinate D-ribonucleotide => Nicotinate D-ribonucleoside. Nicotinate D-ribonucleotide + H2O <=> Nicotinate D-ribonucleoside + Orthophosphate (R03346, EC 3.1.3.5). Catalysed by 5'/3'-nucleotidase: surE (QEP73_10710).
* Deamino-NAD+ => Nicotinate D-ribonucleotide. Deamino-NAD+ + H2O <=> AMP + Nicotinate D-ribonucleotide (R03004, EC 3.6.1.22, 3.6.1.9). Catalysed by NAD+ diphosphatase: nudC (QEP73_18595); nucleoside triphosphate diphosphatase: mazG (QEP73_23120).
* NAD+ => Nicotinamide D-ribonucleotide. NAD+ + H2O <=> AMP + Nicotinamide D-ribonucleotide (R00103, EC 3.6.1.22, 3.6.1.9). Catalysed by NAD+ diphosphatase: nudC; nucleoside triphosphate diphosphatase: mazG.
* Nicotinamide D-ribonucleotide <=> NAD+. ATP + Nicotinamide D-ribonucleotide <=> Diphosphate + NAD+ (R00137, EC 2.7.7.18). Catalysed by nicotinate-nucleotide adenylyltransferase: nadD.
* NAD+ <=> NADP+. NADPH + NAD+ <=> NADP+ + NADH (R00112, EC 1.6.1.1). Catalysed by NAD(P) transhydrogenase: sthA (QEP73_21100).
* Nicotinamide D-ribonucleotide => Nicotinamide-beta-riboside. Nicotinamide D-ribonucleotide + H2O <=> Nicotinamide-beta-riboside + Orthophosphate (R02323, EC 3.1.3.5). Catalysed by 5'/3'-nucleotidase: surE.

Modules complete in this genome:
* NAD biosynthesis, aspartate => quinolinate => NAD (M00115)
